Coenzyme metabolism > pyridoxalphosphate biosynthesis > pyridoxal 5'-phosphate synthase complex > synthase component
Oryza sativa Japonica Group, MapMan bin assignment (MapMan store resource 541)

Identifier: 7.7.1.1
Parent bin: Coenzyme metabolism > pyridoxalphosphate biosynthesis > pyridoxal 5'-phosphate synthase complex

Genes assigned to this bin (7):
- LOC_Os11g48080
- LOC4342162 (probable pyridoxal 5'-phosphate synthase subunit PDX1.1)
- LOC4338260 (probable ribonuclease P/MRP protein subunit POP5)
- LOC_Os10g11520
- LOC_Os01g39280
- LOC107279054 (probable pyridoxal 5'-phosphate synthase subunit PDX1)
- LOC4347937 (probable pyridoxal 5'-phosphate synthase subunit PDX1.2)
